# LOC103340190 targets

Organism: Prunus mume
Source: PlantRegMap
Method: promoter motif matches that lie in conserved elements or pass the FunTFBS conservation filter

Targets with a functional binding site (FunTFBS) (16):
LOC103319336, LOC103320195, LOC103321565, LOC103324745, LOC103324753, LOC103328458, LOC103329690, LOC103331377, LOC103333515, LOC103336596, LOC103336748, LOC103337844, LOC103337845, LOC103340332, LOC103342414, LOC107880667

Targets with a motif in a conserved element (84):
LOC103339421, LOC103325097, LOC103337768, LOC103336721, LOC103329771, LOC103328013, LOC103333676, LOC103335177, LOC103339549, LOC103334790, LOC103339280, LOC103340443, LOC103334191, LOC103327916, LOC103321905, LOC103330423, TRNAT-AGU, LOC103342120, LOC103340551, LOC103325439, LOC103321757, LOC103318585, LOC103324645, LOC103339726, LOC107880148,
LOC103342268, LOC103319711, LOC103324892, LOC103320136, LOC103333544, LOC103326873, LOC103337272, LOC103324343, LOC103324782, LOC103330474, LOC103321506, TRNAD-GUC, LOC103320339, LOC103340057, LOC103327926, LOC103333060, LOC103333108, LOC103319150, LOC103327448, LOC103338675, LOC103339141, LOC103323414, LOC103339504, LOC103342935, LOC103343470,
LOC103341075, LOC103322258, LOC103341005, LOC103334745, LOC103325383, LOC103329770, LOC103337110, LOC103325345, LOC107880637, LOC103325228, LOC103319242, LOC103334168, LOC107881446, LOC103340805, LOC103329788, LOC103321189, LOC103337059, LOC103339112, LOC103319639, LOC103325136, LOC103322863, LOC103318668, LOC103342531, LOC107880548, LOC103334225,
LOC103338689, LOC103321274, LOC103333171, LOC103342114, LOC103323408, LOC103320988, LOC103334988, LOC103331263, LOC103324026

Product: NAC domain-containing protein 37-like
